Lipid metabolism > fatty acid biosynthesis > fatty acid desaturation > electron supply > NADH:cytochrome-b5 reductase (CBR1)
Oryza alta, MapMan bin assignment (PLAZA 5.0)

Identifier: 5.1.7.1.1
Parent bin: Lipid metabolism > fatty acid biosynthesis > fatty acid desaturation > electron supply

Genes assigned to this bin (4):
GWHGAZTO005645 GWHGAZTO035476 GWHGAZTO057976 GWHGAZTO084387
